Zebrafish-GEM: Leukotriene metabolism (part 1 of 2)
Organism: Danio rerio
170 reactions and 150 genes.

- H+ + leukotriene C4 => 5-L-gamma-glutamyl + LTD4 in the extracellular. gamma-glutamyltransferase (leukotriene C4) (EC 2.3.2.2), encoded by ggt5a or ggt5b or ggt1a or ggt1b or ggt6. PMID 6122208.
- H2O + LTD4 => glycine + leukotriene E4 in the extracellular. membrane dipeptidase (LTD4) (EC 3.4.13.19), encoded by dpep1 or dpep2. PMID 3563417, 6293969.
- CoA + H+ + N-acetyl-LTE4 <=> acetyl-CoA + leukotriene E4 in the cytosol. N-acetyl-LTE4 to leukotriene E4 conversion (EC 2.3.1.-), encoded by lpcat2 or nat14 or sh3glb1a or zdhhc8b or naa10 or zdhhc15b or zdhhc2 or nat9 or naa40 or lpcat3 or naa60 or mboat7 or rarres3l or zdhhc4 or esco1 or lpcat1 or zdhhc7 or zdhhc5a or zdhhc5b or zdhhc1 or zdhhc12a or zdhhc3b or nat16 or esco2 or lclat1 or zdhhc14 or zdhhc21 or zdhhc13 or mboat4 or zdhhc9 or zdhhc11. PMID 9870464, 9755286, 10833489, 9526099.
- H+ + leukotriene E4 => 11-trans-LTE4 in the cytosol. leukotriene E4 to 11-trans-LTE4 conversion, no gene assigned.
- CoA + H+ + N-acetyl-LTE4 <=> acetyl-CoA + leukotriene E4 in the nucleus. N-acetyl-LTE4 to leukotriene E4 conversion (EC 2.3.1.-), encoded by zdhhc6 or lpcat2 or nat14 or sh3glb1a or zdhhc8b or naa10 or porcn or porcnl or zdhhc15b or pla2g15 or zdhhc2 or naa60 or rarres3l or esco1 or mboat2a or mboat2b or nat8 or lpcat1 or zdhhc7 or zdhhc1 or zdhhc3b or nat16 or mboat1 or zdhhc24 or zdhhc14 or zdhhc21 or zdhhc13 or zdhhc22 or zdhhc17 or zdhhc9 or zdhhc11. PMID 9870464, 9755286, 10833489, 9526099.
- 5,6-epoxytetraene + H2O + NADP+ <=> H+ + leukotriene A4 + NADPH + O2 in the cytosol. arachidonate 12-lipoxygenase (5,6-epoxytetraene) (EC 1.13.11.31, 1.13.11.34), encoded by alox5a or alox12. PMID 10224163, 9870464, 11323741.
- H2O + leukotriene A4 => leukotriene B4 in the cytosol. (7E,9E,11Z,14Z)-(5S,6S)-5,6-Epoxyicosa-7,9,11,14-tetraenoate hydrolase (EC 3.3.2.6, 3.4.11.6), encoded by lta4h or rnpep. PMID 6490615, 2995393.
- leukotriene B4 + NAD+ => 12-keto-LTB4 + H+ + NADH in the cytosol. carbonyl reductase (NADPH) (leukotriene B4) (EC 1.1.1.184), encoded by dhrs4 or cbr1. PMID 9862787, 11368003, 9799565.
- 12-keto-LTB4 + H+ + NADPH + O2 => 12-oxo-20-hydroxy-LTB4 + H2O + NADP+ in the cytosol. leukotriene-B4 20-monooxygenase (12-keto-LTB4) (EC 1.14.14.94), encoded by cyp4f3. PMID 9799565, 9862787, 11368003.
- 12-oxo-20-hydroxy-LTB4 + H+ + NADPH + O2 => 12-oxo-20-dihydroxy-LTB4 + H2O + NADP+ in the cytosol. leukotriene-B4 20-monooxygenase (12-oxo-20-hydroxy-LTB4) (EC 1.14.14.94), encoded by cyp4f3. PMID 9799565, 9862787, 11368003.
- 12-oxo-20-dihydroxy-LTB4 + H+ + NADPH + O2 => 12-oxo-20-trihydroxy-LTB4 + H2O + NADP+ in the cytosol. leukotriene-B4 20-monooxygenase (12-oxo-20-dihydroxy-LTB4) (EC 1.14.14.94), encoded by cyp4f3. PMID 9799565, 9862787, 11368003.
- 12-oxo-20-carboxy-LTB4 + H+ + H2O <=> 12-oxo-20-trihydroxy-LTB4 in the cytosol. 12-oxo-20-carboxy-LTB4 hydrolysis, no gene assigned. PMID 9799565, 9862787, 11368003.
- 12,20-dioxo-LTB4 + H2O <=> 12-oxo-20-dihydroxy-LTB4 in the cytosol. 12,20-dioxo-LTB4 hydrolysis, no gene assigned. PMID 9799565, 9862787, 11368003.
- 12-keto-LTB4 + GSH <=> 12-oxo-c-LTB3 in the cytosol. glutathione transferase (12-keto-LTB4) (EC 2.5.1.18), encoded by mgst1.1 or mgst1.2 or gsto2 or gstp1.1 or gstp1.2 or mgst2 or gstz1 or gstt1a or gstm.1 or gstm.2 or gstm.3 or mgst3a or gsto1 or gsta.1 or gsta.2 or gstk1. PMID 8244977.
- 10,11-dihydro-12R-hydroxy-LTC4 + NADP+ <=> 12-oxo-c-LTB3 + H+ + NADPH in the cytosol. carbonyl reductase (NADPH) (10,11-dihydro-12R-hydroxy-LTC4) (EC 1.1.1.184), encoded by dhrs4 or cbr1. PMID 8244977.
- 12-keto-LTB4 + H+ + NADH => 10,11-dihydro-12-oxo-LTB4 + NAD+ in the cytosol. 12-keto-LTB4 reduction (EC 1.3.1.-), encoded by ptgr1.1 or hsd17b12a or hsd17b12b. PMID 9862787, 8244977.
- 10,11-dihydro-12-oxo-LTB4 + H+ + NADPH => 10,11-dihydro-LTB4 + NADP+ in the cytosol. carbonyl reductase (NADPH) (10,11-dihydro-12-oxo-LTB4) (EC 1.1.1.184), encoded by dhrs4 or cbr1. PMID 9862787, 8244977.
- 10,11-dihydro-LTB4 + H+ + NADPH + O2 => 20-OH-10,11-dihydro-LTB4 + H2O + NADP+ in the cytosol. leukotriene-B4 20-monooxygenase (10,11-dihydro-LTB4) (EC 1.14.14.94), encoded by cyp4f3. PMID 9862787, 8244977.
- 20-OH-10,11-dihydro-LTB4 + H+ + NADPH + O2 => 10,11-dihydro-20-dihydroxy-LTB4 + H2O + NADP+ in the cytosol. leukotriene-B4 20-monooxygenase (20-OH-10,11-dihydro-LTB4) (EC 1.14.14.94), encoded by cyp4f3. PMID 9862787, 8244977.
- 10,11-dihydro-20-dihydroxy-LTB4 + H+ + NADPH + O2 => 10,11-dihydro-20-trihydroxy-LTB4 + H2O + NADP+ in the cytosol. leukotriene-B4 20-monooxygenase (10,11-dihydro-20-dihydroxy-LTB4) (EC 1.14.14.94), encoded by cyp4f3. PMID 9862787, 8244977.
- 10,11-dihydro-20-trihydroxy-LTB4 <=> 20-COOH-10,11-dihydro-LTB4 + H+ + H2O in the cytosol. 10,11-dihydro-20-trihydroxy-LTB4 to 20-COOH-10,11-dihydro-LTB4 conversion, no gene assigned.
- 20-COOH-10,11-dihydro-LTB4 + NADP+ => 20-COOH-LTB4 + H+ + NADPH in the cytosol. carbonyl reductase (NADPH) (20-COOH-10,11-dihydro-LTB4) (EC 1.1.1.184), encoded by dhrs4 or cbr1. PMID 9862787, 8847485.
- 20-COOH-LTB4 + 2 H+ + NADH <=> 20-oxo-LTB4 + H2O + NAD+ in the cytosol. aldehyde dehydrogenase (NAD(+)) (20-COOH-LTB4) (EC 1.2.1.3), encoded by aldh3a2a or aldh3a2b or aldh2.1 or aldh2.2 or aldh9a1a.1 or aldh9a1a.2 or aldh7a1. PMID 9799565, 9862787, 11368003.
- 20-OH-LTB4 + NAD+ <=> 20-oxo-LTB4 + H+ + NADH in the cytosol. alcohol dehydrogenase (20-OH-LTB4) (EC 1.1.1.1), encoded by adhfe1 or adh5l or adh8a or adh8b or zgc:77938 or adh5. PMID 9862787, 11368003, 9799565.
- 20-COOH-LTB4 + ATP + CoA => 20-CoA-20-oxo-LTB4 + AMP + PPi in the cytosol. long-chain-fatty-acid-CoA ligase (20-COOH-LTB4) (EC 6.2.1.3), encoded by acsl4a or acsbg1 or acsl3b or acsbg2 or slc27a2b or acsl1a or acsl6 or acsl5. PMID 9784915.
- 10,11-dihydro-LTB4 + ATP + CoA => 10,11-dihydro-LTB4-CoA + AMP + PPi in the cytosol. long-chain-fatty-acid-CoA ligase (10,11-dihydro-LTB4) (EC 6.2.1.3), encoded by acsl4a or acsbg1 or acsl3b or acsbg2 or slc27a2b or acsl1a or acsl6 or acsl5. PMID 9784915.
- 10,11-dihydro-12-epi-LTB4 <=> 10,11-dihydro-LTB4 in the cytosol. 10,11-dihydro-12-epi-LTB4 to 10,11-dihydro-LTB4 conversion, no gene assigned. PMID 9862787, 8244977.
- 10,11-dihydro-12-epi-LTB4 + NADP+ <=> 10,11-dihydro-12-oxo-LTB4 + H+ + NADPH in the cytosol. carbonyl reductase (NADPH) (10,11-dihydro-12-epi-LTB4) (EC 1.1.1.184), encoded by dhrs4 or cbr1.
- H+ + leukotriene B4 + NADPH + O2 => 20-OH-LTB4 + H2O + NADP+ in the cytosol. cytochrome P450 (leukotriene B4) (EC 1.14.14.94), encoded by cyp4f3.
- 20-OH-LTB4 + H+ + NADPH + O2 => 20-dihydroxy-LTB4 + H2O + NADP+ in the cytosol. cytochrome P450 (20-OH-LTB4) (EC 1.14.14.94), encoded by cyp4f3. PMID 9799565, 9862787, 11368003.
- 20-dihydroxy-LTB4 + H+ + NADPH + O2 => 20-trihydroxy-LTB4 + H2O + NADP+ in the cytosol. leukotriene-B4 20-monooxygenase (20-dihydroxy-LTB4) (EC 1.14.14.94), encoded by cyp4f3. PMID 9799565, 9862787, 11368003.
- GSH + leukotriene A4 => leukotriene C4 in the cytosol. leukotriene C4 synthase (GSH) (EC 4.4.1.20), encoded by ltc4s. PMID 8052639, 7937884.
- H2O + leukotriene C4 => glutamate + LTD4 in the cytosol. leukotriene-C4 hydrolase (EC 2.3.2.2), encoded by ggt5a or ggt5b or ggt1a or ggt1b or ggt6. PMID 1968061.
- H2O + leukotriene A4 => 12-epi-LTB4 in the cytosol. leukotriene A4 hydrolysis, no gene assigned.
- H+ + leukotriene A4 + NADPH + O2 => 5,6-epoxytetraene + H2O + NADP+ in the nucleus. arachidonate 12-lipoxygenase (leukotriene A4) (EC 1.13.11.31, 1.13.11.34), encoded by alox5a or alox12. PMID 10224163, 9870464, 11323741.
- 13,14-dihydro-15-oxo-lipoxin A4 + NADP+ <=> 15-oxo-lipoxin A4 + H+ + NADPH in the cytosol. 13,14-dihydro-15-oxo-lipoxin A4 oxidation (EC 1.1.1.-), encoded by hsd3b7 or dhrs4 or htatip2 or mdh1b or rdh12 or cbr4 or ctbp1 or bdh2 or hsd11b1la or sdr16c5b or sdr42e2 or sdr42e1 or wwox or zgc:56622 or adh5 or akr1b1.2 or hsd17b8 or rdh14b. PMID 10837478.
- 15-oxo-lipoxin A4 + H+ + NADH <=> lipoxin A4 + NAD+ in the cytosol. 15-hydroxyprostaglandin dehydrogenase (15-oxo-lipoxin A4) (EC 1.1.1.141), encoded by hpgd.
- 13,14-dihydro-15-oxo-lipoxin A4 + H+ + NADPH <=> 13,14-dihydro-lipoxin A4 + NADP+ in the cytosol. 15-hydroxyprostaglandin dehydrogenase (13,14-dihydro-15-oxo-lipoxin A4) (EC 1.1.1.141), encoded by hpgd.
- leukotriene B4 + NAD+ => 12-keto-LTB4 + H+ + NADH in the mitochondria. carbonyl reductase (NADPH) (leukotriene B4) (EC 1.1.1.184), encoded by dhrs4 or cbr1. PMID 9862787, 11368003, 9799565.
- 12-keto-LTB4 + GSH <=> 12-oxo-c-LTB3 in the mitochondria. glutathione transferase (12-keto-LTB4) (EC 2.5.1.18), encoded by mgst1.1 or mgst1.2 or gsto2 or gstp1.1 or gstp1.2 or mgst2 or gstz1 or gstt1a or gstm.1 or gstm.2 or gstm.3 or mgst3a or ptges or gsto1 or gsta.1 or gsta.2 or gstk1. PMID 8244977.
- 10,11-dihydro-12R-hydroxy-LTC4 + NADP+ <=> 12-oxo-c-LTB3 + H+ + NADPH in the mitochondria. carbonyl reductase (NADPH) (10,11-dihydro-12R-hydroxy-LTC4) (EC 1.1.1.184), encoded by dhrs4 or cbr1. PMID 8244977.
- 12-keto-LTB4 + H+ + NADH => 10,11-dihydro-12-oxo-LTB4 + NAD+ in the mitochondria. 12-keto-LTB4 reduction (EC 1.3.1.-), encoded by ptgr1.1 or hsd17b12a or hsd17b12b. PMID 9862787, 8244977.
- 10,11-dihydro-12-oxo-LTB4 + H+ + NADPH => 10,11-dihydro-LTB4 + NADP+ in the mitochondria. carbonyl reductase (NADPH) (10,11-dihydro-12-oxo-LTB4) (EC 1.1.1.184), encoded by dhrs4 or cbr1. PMID 9862787, 8244977.
- 10,11-dihydro-LTB4 + ATP + CoA => 10,11-dihydro-LTB4-CoA + AMP + PPi in the mitochondria. long-chain-fatty-acid-CoA ligase (10,11-dihydro-LTB4) (EC 6.2.1.3), encoded by acsl4a or acsbg1 or acsl3b or acsbg2 or slc27a2b or acsl1a or acsl6 or acsl5. PMID 9784915.
- 10,11-dihydro-LTB4-CoA + O2 => 5(S),12(R)-dihydroxy-eicosa-2,8-trans-6,14-cis-tetraenoyl-CoA + H2O2 in the mitochondria. acyl-CoA oxidase (10,11-dihydro-LTB4-CoA) (EC 1.3.3.6), encoded by acadvl or acadl or acad9. PMID 11368003, 9862787.
- 5(S),12(R)-dihydroxy-eicosa-2,8-trans-6,14-cis-tetraenoyl-CoA + H2O => 3(S),5(S),12(R)-trihydroxy-eicosa-8-trans-6,14-cis-trienoyl-CoA in the mitochondria. hydroxyacyl-CoA dehydrogenase trifunctional multienzyme complex (EC 4.2.1.17), encoded by hadhaa or hadhab. PMID 11368003, 9862787.
- 3(S),5(S),12(R)-trihydroxy-eicosa-8-trans-6,14-cis-trienoyl-CoA + NAD+ => 3-oxo-5(S),12(R)-dihydroxy-eicosa-8-trans-6,14-cis-trienoyl-CoA + H+ + NADH in the mitochondria. 3-hydroxyacyl-CoA dehydrogenase (EC 1.1.1.35, 1.1.1.211), encoded by hsd17b10 and (hadhaa or hadhab) and hadh. PMID 11368003, 9862787.
- 3-oxo-5(S),12(R)-dihydroxy-eicosa-8-trans-6,14-cis-trienoyl-CoA + CoA => 3(S),10(R)-OH-octadeca-6-trans-4,12-cis-trienoyl-CoA + acetyl-CoA in the mitochondria. acetyl-CoA C-acyltransferase (EC 2.3.1.16, 1.1.1.211), encoded by (hadhaa or hadhab) and hadhb and acaa2. PMID 9862787, 11368003.
- 3(S),10(R)-OH-octadeca-6-trans-4,12-cis-trienoyl-CoA + H2O => 3(S),10(R)-OH-octadeca-6-trans-4,12-cis-trienoate + CoA + H+ in the mitochondria. palmitoyl-CoA hydrolase (3(S),10(R)-OH-octadeca-6-trans-4,12-cis-trienoyl-CoA) (EC 3.1.2.2), encoded by acot7 or acot20 or acot21 or acot22. PMID 11673457.
- 10,11-dihydro-12-epi-LTB4 + NADP+ <=> 10,11-dihydro-12-oxo-LTB4 + H+ + NADPH in the mitochondria. carbonyl reductase (NADPH) (10,11-dihydro-12-epi-LTB4) (EC 1.1.1.184), encoded by dhrs4 or cbr1.
- leukotriene B4 + NADP+ => 12-keto-LTB4 + H+ + NADPH in the mitochondria. carbonyl reductase (NADPH) (leukotriene B4) (EC 1.1.1.184), encoded by dhrs4 or cbr1. PMID 7929234, 1326548.
- leukotriene B4 + NAD+ => 12-keto-LTB4 + H+ + NADH in the endoplasmic reticulum. carbonyl reductase (NADPH) (leukotriene B4) (EC 1.1.1.184), encoded by dhrs4 or cbr1. PMID 9862787, 11368003, 9799565.
- 12-keto-LTB4 + H+ + NADPH + O2 => 12-oxo-20-hydroxy-LTB4 + H2O + NADP+ in the endoplasmic reticulum. leukotriene-B4 20-monooxygenase (12-keto-LTB4) (EC 1.14.14.94), encoded by cyp4f3. PMID 9799565, 9862787, 11368003.
- 12-oxo-20-hydroxy-LTB4 + H+ + NADPH + O2 => 12-oxo-20-dihydroxy-LTB4 + H2O + NADP+ in the endoplasmic reticulum. leukotriene-B4 20-monooxygenase (12-oxo-20-hydroxy-LTB4) (EC 1.14.14.94), encoded by cyp4f3. PMID 9799565, 9862787, 11368003.
- 12-oxo-20-dihydroxy-LTB4 + H+ + NADPH + O2 => 12-oxo-20-trihydroxy-LTB4 + H2O + NADP+ in the endoplasmic reticulum. leukotriene-B4 20-monooxygenase (12-oxo-20-dihydroxy-LTB4) (EC 1.14.14.94), encoded by cyp4f3. PMID 9799565, 9862787, 11368003.
- 12-oxo-20-carboxy-LTB4 + H+ + H2O <=> 12-oxo-20-trihydroxy-LTB4 in the endoplasmic reticulum. 12-oxo-20-carboxy-LTB4 hydrolysis, no gene assigned. PMID 9799565, 9862787, 11368003.
- 12-keto-LTB4 + GSH <=> 12-oxo-c-LTB3 in the endoplasmic reticulum. glutathione transferase (12-keto-LTB4) (EC 2.5.1.18), encoded by mgst1.1 or mgst1.2 or gsto2 or gstp1.1 or gstp1.2 or mgst2 or gstz1 or gstt1a or gstm.1 or gstm.2 or gstm.3 or mgst3a or ptges or gsto1 or gsta.1 or gsta.2 or gstk1. PMID 8244977.
- leukotriene B4 + NADP+ => 12-keto-LTB4 + H+ + NADPH in the peroxisome. carbonyl reductase (NADPH) (leukotriene B4) (EC 1.1.1.184), encoded by dhrs4 or cbr1. PMID 7929234, 1326548.
- 12-keto-LTB4 + GSH <=> 12-oxo-c-LTB3 in the peroxisome. glutathione transferase (12-keto-LTB4) (EC 2.5.1.18), encoded by mgst1.1 or mgst1.2 or gsto2 or gstp1.1 or gstp1.2 or mgst2 or gstz1 or gstt1a or gstm.1 or gstm.2 or gstm.3 or mgst3a or ptges or gsto1 or gsta.1 or gsta.2 or gstk1. PMID 8244977.
- 10,11-dihydro-12R-hydroxy-LTC4 + NADP+ <=> 12-oxo-c-LTB3 + H+ + NADPH in the peroxisome. carbonyl reductase (NADPH) (10,11-dihydro-12R-hydroxy-LTC4) (EC 1.1.1.184), encoded by dhrs4 or cbr1. PMID 8244977.
- 12-keto-LTB4 + H+ + NADH => 10,11-dihydro-12-oxo-LTB4 + NAD+ in the peroxisome. 12-keto-LTB4 reduction (EC 1.3.1.-), encoded by ptgr1.1 or hsd17b12a or hsd17b12b. PMID 9862787, 8244977.
- 10,11-dihydro-12-oxo-LTB4 + H+ + NADPH => 10,11-dihydro-LTB4 + NADP+ in the peroxisome. carbonyl reductase (NADPH) (10,11-dihydro-12-oxo-LTB4) (EC 1.1.1.184), encoded by dhrs4 or cbr1. PMID 9862787, 8244977.
- 10,11-dihydro-LTB4 + ATP + CoA => 10,11-dihydro-LTB4-CoA + AMP + PPi in the peroxisome. long-chain-fatty-acid-CoA ligase (10,11-dihydro-LTB4) (EC 6.2.1.3), encoded by acsl4a or acsbg1 or acsl3b or acsbg2 or slc27a2b or acsl1a or acsl6 or acsl5. PMID 9784915.
- 10,11-dihydro-LTB4-CoA + FAD => 5(S),12(R)-dihydroxy-eicosa-2,8-trans-6,14-cis-tetraenoyl-CoA + FADH2 in the peroxisome. acyl-CoA oxidase (10,11-dihydro-LTB4-CoA) (EC 1.3.3.6), encoded by acox3 or acox1. PMID 11368003, 9862787.
- 5(S),12(R)-dihydroxy-eicosa-2,8-trans-6,14-cis-tetraenoyl-CoA + H2O => 3(S),5(S),12(R)-trihydroxy-eicosa-8-trans-6,14-cis-trienoyl-CoA in the peroxisome. enoyl-CoA hydratase (EC 4.2.1.17), encoded by (hadhaa or hadhab) and ehhadh and eci1 and eci2. PMID 11368003, 9862787.
- 3(S),5(S),12(R)-trihydroxy-eicosa-8-trans-6,14-cis-trienoyl-CoA + NAD+ => 3-oxo-5(S),12(R)-dihydroxy-eicosa-8-trans-6,14-cis-trienoyl-CoA + H+ + NADH in the peroxisome. 3-hydroxyacyl-CoA dehydrogenase (EC 1.1.1.35, 1.1.1.211), encoded by acaa1 and ehhadh and hsd17b4. PMID 11368003, 9862787.
- 3-oxo-5(S),12(R)-dihydroxy-eicosa-8-trans-6,14-cis-trienoyl-CoA + CoA => 3(S),10(R)-OH-octadeca-6-trans-4,12-cis-trienoyl-CoA + acetyl-CoA in the peroxisome. acetyl-CoA C-acyltransferase (EC 2.3.1.16), encoded by acaa1 and myo5b. PMID 9862787, 11368003.
- 3(S),10(R)-OH-octadeca-6-trans-4,12-cis-trienoyl-CoA + H2O => 3(S),10(R)-OH-octadeca-6-trans-4,12-cis-trienoate + CoA + H+ in the peroxisome. palmitoyl-CoA hydrolase (3(S),10(R)-OH-octadeca-6-trans-4,12-cis-trienoyl-CoA) (EC 3.1.2.2), encoded by acot7 or acot20 or acot21 or acot22. PMID 11673457.
- 10,11-dihydro-12-epi-LTB4 + NADP+ <=> 10,11-dihydro-12-oxo-LTB4 + H+ + NADPH in the peroxisome. carbonyl reductase (NADPH) (10,11-dihydro-12-epi-LTB4) (EC 1.1.1.184), encoded by dhrs4 or cbr1.
- leukotriene B4 + NAD+ => 12-keto-LTB4 + H+ + NADH in the peroxisome. carbonyl reductase (NADPH) (leukotriene B4) (EC 1.1.1.184), encoded by dhrs4 or cbr1. PMID 9862787, 11368003, 9799565.
- 12-oxo-10,11-dihydro-20-COOH-LTB4 + NADP+ <=> 12-oxo-20-carboxy-LTB4 + H+ + NADPH in the cytosol. carbonyl reductase (NADPH) (12-oxo-10,11-dihydro-20-COOH-LTB4) (EC 1.1.1.184), encoded by dhrs4 or cbr1. PMID 8244977, 9862787.
- 12-oxo-10,11-dihydro-20-COOH-LTB4 + NADP+ <=> 12-oxo-20-carboxy-LTB4 + H+ + NADPH in the endoplasmic reticulum. carbonyl reductase (NADPH) (12-oxo-10,11-dihydro-20-COOH-LTB4) (EC 1.1.1.184), encoded by dhrs4 or cbr1. PMID 8244977, 9862787.
- H+ + leukotriene B4 + NADPH + O2 => 20-OH-LTB4 + H2O + NADP+ in the mitochondria. cytochrome P450 (leukotriene B4) (EC 1.14.14.94), encoded by cyp4f3.
- 20-OH-LTB4 + NAD+ <=> 20-oxo-LTB4 + H+ + NADH in the mitochondria. alcohol dehydrogenase (20-OH-LTB4) (EC 1.1.1.1), encoded by adhfe1 or adh5l or adh8a or adh8b or zgc:77938 or adh5. PMID 9862787, 11368003, 9799565.
- 20-COOH-LTB4 + 2 H+ + NADH <=> 20-oxo-LTB4 + H2O + NAD+ in the mitochondria. aldehyde dehydrogenase (NAD(+)) (20-COOH-LTB4) (EC 1.2.1.3), encoded by aldh3a2a or aldh3a2b or aldh2.1 or aldh2.2 or aldh9a1a.1 or aldh9a1a.2 or aldh7a1. PMID 9799565, 9862787, 11368003.
- H+ + leukotriene B4 + NADPH + O2 => 20-OH-LTB4 + H2O + NADP+ in the endoplasmic reticulum. cytochrome P450 (leukotriene B4) (EC 1.14.14.94), encoded by cyp4f3.
- 20-OH-LTB4 + NAD+ <=> 20-oxo-LTB4 + H+ + NADH in the endoplasmic reticulum. alcohol dehydrogenase (20-OH-LTB4) (EC 1.1.1.1), encoded by adh5l or adh8a or adh8b or zgc:77938 or adh5. PMID 9862787, 11368003, 9799565.
- 20-COOH-LTB4 + 2 H+ + NADH <=> 20-oxo-LTB4 + H2O + NAD+ in the endoplasmic reticulum. aldehyde dehydrogenase (NAD(+)) (20-COOH-LTB4) (EC 1.2.1.3), encoded by aldh3a2a or aldh3a2b or aldh2.1 or aldh2.2 or aldh9a1a.1 or aldh9a1a.2 or aldh7a1. PMID 9799565, 9862787, 11368003.
- 20-dihydroxy-LTB4 <=> 20-oxo-LTB4 + H2O in the endoplasmic reticulum. 20-dihydroxy-LTB4 to 20-oxo-LTB4 conversion, no gene assigned. PMID 9799565, 9862787, 11368003.
- 20-OH-LTB4 + H+ + NADPH + O2 => 20-dihydroxy-LTB4 + H2O + NADP+ in the endoplasmic reticulum. cytochrome P450 (20-OH-LTB4) (EC 1.14.14.94), encoded by cyp4f3. PMID 9799565, 9862787, 11368003.
- 20-dihydroxy-LTB4 + H+ + NADPH + O2 => 20-trihydroxy-LTB4 + H2O + NADP+ in the endoplasmic reticulum. leukotriene-B4 20-monooxygenase (20-dihydroxy-LTB4) (EC 1.14.14.94), encoded by cyp4f3. PMID 9799565, 9862787, 11368003.
- 20-COOH-LTB4 + H+ + H2O <=> 20-trihydroxy-LTB4 in the endoplasmic reticulum. 20-COOH-LTB4 hydrolysis, no gene assigned. PMID 9799565, 9862787, 11368003.
- 5-oxo-6-trans-LTB4 + H+ + NADPH <=> 6-trans-LTB4 + NADP+ in the cytosol. carbonyl reductase (NADPH) (5-oxo-6-trans-LTB4) (EC 1.1.1.184), encoded by dhrs4 or cbr1. PMID 9694844.
- 5-oxo-6-trans-LTB4 + H+ + NADPH <=> 6-trans-LTB4 + NADP+ in the mitochondria. carbonyl reductase (NADPH) (5-oxo-6-trans-LTB4) (EC 1.1.1.184), encoded by dhrs4 or cbr1. PMID 9694844.
- 5-oxo-6-trans-LTB4 + H+ + NADPH <=> 6-trans-LTB4 + NADP+ in the peroxisome. carbonyl reductase (NADPH) (5-oxo-6-trans-LTB4) (EC 1.1.1.184), encoded by dhrs4 or cbr1. PMID 9694844.
- 5-oxo-6-trans-LTB4 + H+ + NADPH <=> 6,7-dihydro-5-oxo-LTB4 + NADP+ in the cytosol. cytochrome P450 (5-oxo-6-trans-LTB4), encoded by cyp3a65 or cyp2y3 or cyp2j20 or cyp2p10 or cyp2p6 or cyp2p7 or cyp2p8 or cyp2p9 or cyp1b1 or cyp1a or cyp4t8 or cyp2u1 or cyp4f3.
- 6,7-dihydro-5-oxo-LTB4 + H+ + NADPH <=> 6,7-dihydro-LTB4 + NADP+ in the cytosol. unspecific monooxygenase (6,7-dihydro-5-oxo-LTB4) (EC 1.14.14.1), encoded by cyp3a65 or cyp2y3 or cyp2j20 or cyp2p10 or cyp2p6 or cyp2p7 or cyp2p8 or cyp2p9 or cyp1b1 or cyp1a or cyp4t8 or cyp2u1 or cyp4f3. PMID 9694844.
- 6,7-dihydro-5-oxo-LTB4 + ATP + CoA => 5-oxo-12(R)-hydroxy-eicosa-(8E,10E,14Z)-trienoyl-CoA + AMP + PPi in the cytosol. long-chain-fatty-acid-CoA ligase (6,7-dihydro-5-oxo-LTB4) (EC 6.2.1.3), encoded by acsl4a or acsbg1 or acsl3b or acsbg2 or slc27a2b or acsl1a or acsl6 or acsl5. PMID 9784915.
- 5-oxo-6-trans-LTB4 + H+ + NADPH <=> 6,7-dihydro-5-oxo-LTB4 + NADP+ in the mitochondria. cytochrome P450 (5-oxo-6-trans-LTB4), encoded by cyp3a65 or cyp2y3 or cyp2j20 or cyp2p10 or cyp2p6 or cyp2p7 or cyp2p8 or cyp2p9 or cyp1b1 or cyp1a or cyp4t8 or cyp2u1 or cyp4f3.
- 6,7-dihydro-5-oxo-LTB4 + H+ + NADPH <=> 6,7-dihydro-LTB4 + NADP+ in the mitochondria. unspecific monooxygenase (6,7-dihydro-5-oxo-LTB4) (EC 1.14.14.1), encoded by cyp3a65 or cyp2y3 or cyp2j20 or cyp2p10 or cyp2p6 or cyp2p7 or cyp2p8 or cyp2p9 or cyp1b1 or cyp1a or cyp4t8 or cyp2u1 or cyp4f3. PMID 9694844.